One subsystem of AGORA2 Selenomonas ruminantium AC2024, a genome-scale metabolic model of Selenomonas ruminantium AC2024, version 2.01: 13 reactions and 19 genes.

- D-ribulose 5-phosphate(2-) <-> D-Arabinose 5-phosphate in the cytosol. arabinose-5-phosphate isomerase (EC 5.3.1.13), encoded by g.242786.CDS.489 or g.242786.CDS.2473.
- D-Altronate -> 2-Dehydro-3-deoxy-D-gluconate + H2O in the cytosol. altronate hydrolase (EC 4.2.1.7), encoded by g.242786.CDS.1329.
- 2-Dehydro-3-deoxy-D-gluconate + ATP -> 2-Dehydro-3-deoxy-D-gluconate 6-phosphate + ADP + H+ in the cytosol. 2-dehydro-3-deoxygluconokinase (EC 2.7.1.178, 2.7.1.45), encoded by g.242786.CDS.2202.
- L-arabinose <-> L-Ribulose in the cytosol. L-arabinose isomerase (EC 5.3.1.4), encoded by g.242786.CDS.586 or (g.242786.CDS.1229 or g.242786.CDS.1215 or g.242786.CDS.1800).
- D-ribose <-> D-ribulose in the cytosol. D ribose aldose ketose isomerase, encoded by g.242786.CDS.1311.
- D-glucuronate <-> D-Fructuronate in the cytosol. glucuronate isomerase (D-glucuronate) (EC 5.3.1.12), encoded by g.242786.CDS.54 or g.242786.CDS.2182.
- D-Galacturonate <-> D-Tagaturonate in the cytosol. glucuronate isomerase (D-galacturonate) (EC 5.3.1.12), encoded by g.242786.CDS.2182 or g.242786.CDS.54.
- D-Altronate + NAD+ <-> H+ + NADH + D-Tagaturonate in the cytosol. tagaturonate reductase (EC 1.1.1.58), encoded by g.242786.CDS.2288.
- ATP + D-ribulose 5-phosphate(2-) <-> ADP + H+ + D-Ribulose 1,5-bisphosphate in the cytosol. ATP:D-ribulose-5-phosphate 1-phosphotransferase (EC 2.7.1.19), encoded by g.242786.CDS.1769.
- L-Ribulose 5-phosphate <-> L-Xylulose 5-phosphate in the cytosol. L-ribulose-5-phosphate 3-epimerase (EC 5.1.3.22, 5.-.-.-), encoded by g.242786.CDS.41.
- L-Ribulose 5-phosphate <-> D-xylulose 5-phosphate(2-) in the cytosol. L-ribulose-phosphate 4-epimerase (EC 5.1.3.4), encoded by g.242786.CDS.558 or g.242786.CDS.1361.
- H2O + 2 NAD+ + UDPglucose <-> 3 H+ + 2 NADH + UDP-D-glucuronate in the cytosol. UDPglucoseNAD+ oxidoreductase (EC 1.1.1.22), encoded by g.242786.CDS.417 or g.242786.CDS.1571.
- aldehydo-D-xylose <-> D-xylulose in the cytosol. xylose isomerase (EC 5.3.1.5), encoded by g.242786.CDS.182.

Subsystem: Pentose and glucuronate interconversions